# Carbon fixation in photosynthetic organisms - Riemerella anatipestifer ATCC 11845 = DSM 15868
KEGG pathway rai00710
Organism: Riemerella anatipestifer ATCC 11845 = DSM 15868 (Prokaryotes > Bacteria > Bacteroidota > Riemerella)
Projected from a reference pathway through KEGG orthologs, so not all of it need apply to this organism.
Class: Metabolism > Energy metabolism

CAM (Crassulacean acid metabolism), dark (module M00168, complete in this genome):
(1) Phosphoenolpyruvate + CO2 => Oxaloacetate. Orthophosphate + Oxaloacetate <=> H2O + Phosphoenolpyruvate + CO2 (R00345, EC 4.1.1.31). Catalysed by phosphoenolpyruvate carboxylase: RA0C_0541.
(2) Oxaloacetate => (S)-Malate. (S)-Malate + NAD+ <=> Oxaloacetate + NADH + H+ (R00342, EC 1.1.1.37). Catalysed by malate dehydrogenase: RA0C_0863.

Reductive pentose phosphate cycle (Calvin cycle) (module M00165, partly present):
(1) CO2 + D-Ribulose 1,5-bisphosphate => 3-Phospho-D-glycerate. Reaction R00024. No gene is listed for this step.
(2) 3-Phospho-D-glycerate => 3-Phospho-D-glyceroyl phosphate. ATP + 3-Phospho-D-glycerate <=> ADP + 3-Phospho-D-glyceroyl phosphate (R01512, EC 2.7.2.3). Catalysed by phosphoglycerate kinase: RA0C_1356.
(3) 3-Phospho-D-glyceroyl phosphate => D-Glyceraldehyde 3-phosphate. D-Glyceraldehyde 3-phosphate + Orthophosphate + NAD+ <=> 3-Phospho-D-glyceroyl phosphate + NADH + H+ (R01061, EC 1.2.1.12). Catalysed by glyceraldehyde 3-phosphate dehydrogenase (phosphorylating): RA0C_0827.
(4) D-Glyceraldehyde 3-phosphate <=> Glycerone phosphate (R01015, EC 5.3.1.1). Catalysed by triosephosphate isomerase (TIM): RA0C_0474.
(5) D-Glyceraldehyde 3-phosphate + Glycerone phosphate => D-Fructose 1,6-bisphosphate. D-Fructose 1,6-bisphosphate <=> Glycerone phosphate + D-Glyceraldehyde 3-phosphate (R01068, EC 4.1.2.13). Catalysed by fructose-bisphosphate aldolase, class II: RA0C_1177.
(6) D-Fructose 1,6-bisphosphate => D-Fructose 6-phosphate. D-Fructose 1,6-bisphosphate + H2O <=> D-Fructose 6-phosphate + Orthophosphate (R00762, EC 3.1.3.11). Catalysed by fructose-1,6-bisphosphatase I: RA0C_0852.
(7) D-Fructose 6-phosphate + D-Glyceraldehyde 3-phosphate <=> D-Erythrose 4-phosphate + D-Xylulose 5-phosphate (R01067, EC 2.2.1.1). Catalysed by transketolase: RA0C_0574, RA0C_0584.
(8) D-Erythrose 4-phosphate + Glycerone phosphate => Sedoheptulose 1,7-bisphosphate. Sedoheptulose 1,7-bisphosphate <=> Glycerone phosphate + D-Erythrose 4-phosphate (R01829, EC 4.1.2.13). Catalysed by fructose-bisphosphate aldolase, class II: RA0C_1177.
(9) From the product of step 7: D-Erythrose 4-phosphate + D-Fructose 6-phosphate => Sedoheptulose 7-phosphate + D-Glyceraldehyde 3-phosphate. Reaction R08575. No gene is listed for this step.
(10) From the product of step 8: Sedoheptulose 1,7-bisphosphate => Sedoheptulose 7-phosphate. Reaction R01845. No gene is listed for this step.
(11) Sedoheptulose 7-phosphate + D-Glyceraldehyde 3-phosphate <=> D-Ribose 5-phosphate + D-Xylulose 5-phosphate (R01641, EC 2.2.1.1). Catalysed by transketolase: RA0C_0574, RA0C_0584.
(12) D-Ribose 5-phosphate <=> D-Ribulose 5-phosphate (R01056, EC 5.3.1.6). Catalysed by ribose 5-phosphate isomerase B: RA0C_1439.
(13) From the product of step 11: D-Xylulose 5-phosphate => D-Ribulose 5-phosphate. D-Ribulose 5-phosphate <=> D-Xylulose 5-phosphate (R01529, EC 5.1.3.1). Catalysed by ribulose-phosphate 3-epimerase: RA0C_0912.
(14) D-Ribulose 5-phosphate => D-Ribulose 1,5-bisphosphate. Reaction R01523. No gene is listed for this step.

Further reactions:
Oxaloacetate => Phosphoenolpyruvate. ATP + Oxaloacetate <=> ADP + Phosphoenolpyruvate + CO2 (R00341, EC 4.1.1.49). Catalysed by phosphoenolpyruvate carboxykinase (ATP): RA0C_1374.
(S)-Malate <=> Pyruvate + CO2. (S)-Malate + NADP+ <=> Pyruvate + CO2 + NADPH + H+ (R00216, EC 1.1.1.40). Catalysed by malate dehydrogenase (oxaloacetate-decarboxylating)(NADP+): RA0C_1750.

Compounds on the reference map, across all species:
H2O; CO2; Pyruvate; Oxaloacetate; L-Alanine; L-Aspartate; Phosphoenolpyruvate; D-Fructose 6-phosphate; Glycerone phosphate; D-Ribose 5-phosphate; D-Glyceraldehyde 3-phosphate; (S)-Malate; 3-Phospho-D-glycerate; D-Ribulose 5-phosphate; D-Xylulose 5-phosphate; 3-Phospho-D-glyceroyl phosphate; D-Erythrose 4-phosphate; D-Fructose 1,6-bisphosphate; Sedoheptulose 1,7-bisphosphate; D-Ribulose 1,5-bisphosphate; Sedoheptulose 7-phosphate

Modules complete in this genome:
CAM (Crassulacean acid metabolism), dark (M00168)

Related pathways:
Glycolysis / Gluconeogenesis; Phenylalanine, tyrosine and tryptophan biosynthesis; Glyoxylate and dicarboxylate metabolism; Other carbon fixation pathways
